Lipoprotein biosynthesis (diacylglyceryl transfer) in Belliella buryatensis

Class: Protein modification. Proteins placed by automatic annotation (unreviewed entries).

Member: phosphatidylglycerol--prolipoprotein diacylglyceryl transferase (EC 2.5.1.145). Genes: lgt (SAMN06295967_105139, A0A239CNS5)
  L-cysteinyl-[prolipoprotein] + a 1,2-diacyl-sn-glycero-3-phospho-(1'-sn-glycerol) = an S-1,2-diacyl-sn-glyceryl-L-cysteinyl-[prolipoprotein] + sn-glycerol 1-phosphate + H(+) [RHEA:56712]
